IMP biosynthesis via salvage pathway in Trujillonella endophytica

Class: Purine metabolism. Proteins placed by automatic annotation (unreviewed entries).

Sub-pathway: IMP from hypoxanthine
Step 1 of 1: hypoxanthine phosphoribosyltransferase (EC 2.4.2.8). Genes: SAMN05660991_03167 (A0A1H8V0D8)
  IMP + diphosphate = hypoxanthine + 5-phospho-alpha-D-ribose 1-diphosphate [RHEA:17973]
  GMP + diphosphate = guanine + 5-phospho-alpha-D-ribose 1-diphosphate [RHEA:25424]
